Organism: Qipengyuania vulgaris. Proteins placed by automatic annotation (unreviewed entries).

Sub-pathway: UDP-alpha-D-glucuronate from UDP-alpha-D-glucose
Step 1 of 1: UDP-glucose 6-dehydrogenase (EC 1.1.1.22). Genes: GRI69_02840 (A0A844XMG9)
  UDP-alpha-D-glucose + 2 NAD(+) + H2O = UDP-alpha-D-glucuronate + 2 NADH + 3 H(+) [RHEA:23596]

Pathway: UDP-alpha-D-glucuronate biosynthesis (nucleotide-sugar biosynthesis) in Qipengyuania vulgaris.
